Organism: Halospina denitrificans. Proteins placed by automatic annotation (unreviewed entries).

Sub-pathway: D-ribose 5-phosphate from D-ribulose 5-phosphate (non-oxidative stage)
Step 1 of 1: ribose-5-phosphate isomerase (EC 5.3.1.6). Genes: rpiA (DES49_1940, A0A4R7JR43)
  aldehydo-D-ribose 5-phosphate = D-ribulose 5-phosphate [RHEA:14657]

Sub-pathway: D-glyceraldehyde 3-phosphate and beta-D-fructose 6-phosphate from D-ribose 5-phosphate and D-xylulose 5-phosphate (non-oxidative stage)
Step 2 of 3: transaldolase (EC 2.2.1.2). Genes: tal (DES49_2257, A0A4R7JR83)
  D-sedoheptulose 7-phosphate + D-glyceraldehyde 3-phosphate = D-erythrose 4-phosphate + beta-D-fructose 6-phosphate [RHEA:17053]

Sub-pathway: D-ribulose 5-phosphate from D-glucose 6-phosphate (oxidative stage)
Step 1 of 3: glucose-6-phosphate dehydrogenase (NADP(+)) (EC 1.1.1.49); glucose-6-phosphate dehydrogenase [NAD(P)(+)] (EC 1.1.1.363). Genes: zwf (DES49_0740, A0A4R7JWV8)
  D-glucose 6-phosphate + NADP(+) = 6-phospho-D-glucono-1,5-lactone + NADPH + H(+) [RHEA:15841]
Step 2 of 3: 6-phosphogluconolactonase (EC 3.1.1.31). Genes: pgl (DES49_2595, A0A4R7JKT3)
  6-phospho-D-glucono-1,5-lactone + H2O = 6-phospho-D-gluconate + H(+) [RHEA:12556]

Pathway: pentose phosphate pathway (carbohydrate degradation) in Halospina denitrificans.
